beta-Alanine metabolism - Comamonas testosteroni TK102
KEGG pathway ctes00410
Organism: Comamonas testosteroni TK102 (Prokaryotes > Bacteria > Betaproteobacteria > Comamonas)
Genes are placed on KEGG's reference pathway by orthology. The organism may not use every step.
Only part of this genome's gene assignments is listed here.
Class: Metabolism > Metabolism of other amino acids

## Reactions
  Propanoyl-CoA <=> Propenoyl-CoA. Electron-transferring flavoprotein + Propanoyl-CoA <=> Reduced electron-transferring flavoprotein + Propenoyl-CoA (R04432, EC 1.3.8.1). Catalysed by butyryl-CoA dehydrogenase: O987_02655.
  Propenoyl-CoA <=> 3-Hydroxypropionyl-CoA. 3-Hydroxypropionyl-CoA <=> Propenoyl-CoA + H2O (R03045, EC 4.2.1.17). Catalysed by enoyl-CoA hydratase: O987_07620, O987_24330; 3-hydroxyacyl-CoA dehydrogenase / enoyl-CoA hydratase / 3-hydroxybutyryl-CoA epimerase: O987_07470.
  3-Oxopropanoate => Acetyl-CoA. 3-Oxopropanoate + CoA + NAD+ <=> Acetyl-CoA + CO2 + NADH + H+ (R00705, EC 1.2.1.18, 1.2.1.27). Catalysed by malonate-semialdehyde dehydrogenase (acetylating) / methylmalonate-semialdehyde dehydrogenase: O987_16750.
  3-Oxopropanoate => Acetyl-CoA. 3-Oxopropanoate + CoA + NADP+ <=> Acetyl-CoA + CO2 + NADPH + H+ (R00706, EC 1.2.1.18). Catalysed by malonate-semialdehyde dehydrogenase (acetylating) / methylmalonate-semialdehyde dehydrogenase: O987_16750.
  3-Oxopropanoate <=> beta-Alanine. L-Alanine + 3-Oxopropanoate <=> Pyruvate + beta-Alanine (R00907, EC 2.6.1.18). Catalysed by beta-alanine--pyruvate transaminase: O987_27835.
  beta-Alanine <=> 3-Oxopropanoate. beta-Alanine + 2-Oxoglutarate <=> 3-Oxopropanoate + L-Glutamate (R00908, EC 2.6.1.19). Catalysed by 4-aminobutyrate aminotransferase / (S)-3-amino-2-methylpropionate transaminase / 5-aminovalerate transaminase: O987_00750.
  beta-Alanine => Pantothenate. ATP + (R)-Pantoate + beta-Alanine <=> AMP + Diphosphate + Pantothenate (R02473, EC 6.3.2.1). Catalysed by pantoate--beta-alanine ligase: panC (O987_23375).
  L-Aspartate => beta-Alanine. L-Aspartate <=> beta-Alanine + CO2 (R00489, EC 4.1.1.11). Catalysed by aspartate 1-decarboxylase: O987_23320.
  Malonyl-CoA => Acetyl-CoA. Malonyl-CoA <=> Acetyl-CoA + CO2 (R00233, EC 4.1.1.9). Catalysed by malonyl-CoA decarboxylase: O987_11285.
  5,6-Dihydrouracil <=> 3-Ureidopropionate. 5,6-Dihydrouracil + H2O <=> 3-Ureidopropionate (R02269, EC 3.5.2.2). Catalysed by dihydropyrimidinase: O987_17745.
  3-Aminopropanal => beta-Alanine. 3-Aminopropanal + NAD+ + H2O <=> beta-Alanine + NADH + H+ (R00904, EC 1.2.1.3). Catalysed by aldehyde dehydrogenase (NAD+): O987_00965.
  4-Aminobutyraldehyde => 4-Aminobutanoate. 4-Aminobutyraldehyde + NAD+ + H2O <=> 4-Aminobutanoate + NADH + H+ (R02549, EC 1.2.1.3). Catalysed by aldehyde dehydrogenase (NAD+): O987_00965.
